EMBL GEMs Actinomadura hibisca NBRC 15177: Reactions with no subsystem
Organism: Actinomadura hibisca NBRC 15177
25 reactions and 20 genes.

1. Alcohol dehydrogenase (propanol), EC 1.1.1.202
   Nicotinamide adenine dinucleotide + 1-Propanol <=> H+ + Nicotinamide adenine dinucleotide - reduced + Propanal  (cytosol)
   Genes: WP_067473162.1

2. Arsenate reductase (thioredoxin), EC 1.20.4.4
   Arsenate + Reduced thioredoxin => Arsenite + H2O + Oxidized thioredoxin  (cytosol)
   Genes: WP_067480294.1

3. 4 carboxymuconolactone decarboxylase, EC 4.1.1.44
   4-Carboxymuconolactone => CO2 + H+ + 5-Oxo-4,5-dihydrofuran-2-acetate  (cytosol)
   Genes: WP_067481661.1

4. CYSS2, EC 2.5.1.47
   O-Acetyl-L-serine + Thiosulfate => Acetate + S-Sulfo-L-cysteine  (cytosol)
   Genes: WP_067488567.1

5. Cystathionine b synthase
   L-Homocysteine + L-Serine => H2O + L Cystathionine  (cytosol)

6. Cystathionine g lyase
   H2O + L Cystathionine => 2-Oxobutanoate + L-Cysteine + Ammonium  (cytosol)
   Genes: WP_067481652.1

7. Cysteine lyase (nadph)
   L-Cysteine + H+ + Nicotinamide adenine dinucleotide phosphate - reduced => L-Alanine + Hydrogen sulfide + Nicotinamide adenine dinucleotide phosphate  (cytosol)
   Genes: WP_083983415.1

8. Biomass reaction
   0.000215957 10-Formyltetrahydrofolate + 0.497466 L-Alanine + 0.000215957 S-Adenosyl-L-methionine + 0.286451 L-Arginine + 0.233442 L-Asparagine + 0.233442 L-Aspartate + 52.4155 ATP + 0.00504062 Calcium + 0.00504062 Chloride + 0.000557809 Coenzyme A + 9.68419e-05 Co2+ + 0.129292 CTP + 0.000686609 Cu2+ + 0.0886878 L-Cysteine + 0.0253397 DATP + 0.0261638 DCTP + 0.0261638 DGTP + 0.0253397 DTTP + 0.000215957 Flavin adenine dinucleotide oxidized + 0.00650293 Fe2+ + 0.00756142 Fe3+ + 0.254849 L-Glutamine + 0.254849 L-Glutamate + 0.59329 Glycine + 0.208303 GTP + 47.0666 H2O + 0.0917461 L-Histidine + 0.281354 L-Isoleucine + 0.189029 Potassium + 0.436303 L-Leucine + 0.332324 L-Lysine + 0.148832 L-Methionine + 0.00840103 Magnesium + 0.000215957 5,10-Methylenetetrahydrofolate + 0.000669178 Mn2+ + 9.68419e-05 Menaquinol 8 + 0.00177318 Nicotinamide adenine dinucleotide + 0.000432883 Nicotinamide adenine dinucleotide phosphate + 0.179414 L-Phenylalanine + 0.214074 L-Proline + 0.000215957 Pyridoxal 5'-phosphate + 0.000215957 Riboflavin + 0.208977 L-Serine + 0.004201 Sulfate + 0.000215957 5,6,7,8-Tetrahydrofolate + 0.000215957 Thiamine diphosphate + 0.245675 L-Threonine + 0.0550478 L-Tryptophan + 0.133541 L-Tyrosine + 0.0968419 Undecaprenyl-diphospho-N-acetylmuramoyl-(N-acetylglucosamine)-L-ala-D-glu-meso-2,6-diaminopimeloyl-D-ala-D-ala + 0.139553 UTP + 0.409798 L-Valine + 0.000330231 Zinc => 52.2462 ADP + 52.2462 H+ + 52.242 Phosphate + 0.749462 Diphosphate  (cytosol)

9. 3 hydroxyacyl CoA dehydratase  3 hydroxydodecanoyl CoA
   (S)-3-Hydroxydodecanoyl-CoA <=> H2O + Trans Dodec 2 enoyl CoA  (cytosol)
   Genes: WP_067476336.1 or WP_083983935.1

10. 3 hydroxyacyl CoA dehydrogenase  acetoacetyl CoA
   Acetoacetyl-CoA + H+ + Nicotinamide adenine dinucleotide - reduced <=> Nicotinamide adenine dinucleotide + S 3 Hydroxybutyryl CoA  (cytosol)
   Genes: WP_067483144.1

11. 3 hydroxyacyl CoA dehydratase  3 hydroxybutanoyl CoA
   S 3 Hydroxybutyryl CoA <=> Crotonoyl-CoA + H2O  (cytosol)
   Genes: WP_067476336.1 or WP_083983935.1

12. Acetohydroxy acid isomeroreductase, EC 1.1.1.86
   (S)-2-Acetolactate + H+ + Nicotinamide adenine dinucleotide phosphate - reduced => (R)-2,3-Dihydroxy-3-methylbutanoate + Nicotinamide adenine dinucleotide phosphate  (cytosol)
   Genes: WP_067481753.1

13. 3-ketoacyl-CoA thiolase, EC 2.3.1.9
   3-Oxohexanoyl-CoA + Coenzyme A => Acetyl-CoA + Butanoyl-CoA  (cytosol)
   Genes: WP_067476451.1 or WP_067476718.1 or WP_067483365.1

14. Hydroxymethylglutaryl CoA synthase (ir), EC 2.3.3.10
   Acetoacetyl-CoA + Acetyl-CoA + H2O => Coenzyme A + H+ + Hydroxymethylglutaryl CoA  (cytosol)

15. 3-ketoacyl-CoA thiolase, EC 2.3.1.9
   3-Oxooctanoyl-CoA + Coenzyme A => Acetyl-CoA + Hexanoyl-CoA (n-C6:0CoA)  (cytosol)
   Genes: WP_067476451.1 or WP_067476718.1 or WP_067483365.1

16. 3-ketoacyl-CoA thiolase, EC 2.3.1.9
   3-Oxodecanoyl-CoA + Coenzyme A => Acetyl-CoA + Octanoyl-CoA (n-C8:0CoA)  (cytosol)
   Genes: WP_067476451.1 or WP_067476718.1 or WP_067483365.1

17. 3-ketoacyl-CoA thiolase, EC 2.3.1.9
   3-Oxododecanoyl-CoA + Coenzyme A => Acetyl-CoA + Decanoyl-CoA (n-C10:0CoA)  (cytosol)
   Genes: WP_067476451.1 or WP_067476718.1 or WP_067483365.1

18. 3-ketoacyl-CoA thiolase, EC 2.3.1.9
   3-Oxotetradecanoyl-CoA + Coenzyme A => Acetyl-CoA + Dodecanoyl-CoA (n-C12:0CoA)  (cytosol)
   Genes: WP_067476451.1 or WP_067476718.1 or WP_067483365.1

19. 3-ketoacyl-CoA thiolase, EC 2.3.1.9
   3-Oxohexadecanoyl-CoA + Coenzyme A => Acetyl-CoA + Tetradecanoyl-CoA (n-C14:0CoA)  (cytosol)
   Genes: WP_067476451.1 or WP_067476718.1 or WP_067483365.1

20. NADH oxidase, EC 1.6.3.3
   H+ + Nicotinamide adenine dinucleotide - reduced + O2 => Hydrogen peroxide + Nicotinamide adenine dinucleotide  (cytosol)
   Genes: WP_067471822.1 and WP_067491960.1

21. OP4ENH3, EC 4.2.1.80
   H2O + 2-Oxopent-4-enoate => 4-Hydroxy-2-oxopentanoate  (cytosol)
   Genes: WP_067482983.1

22. HOPNTAL3, EC 4.1.3.39
   4-Hydroxy-2-oxopentanoate => Acetaldehyde + Pyruvate  (cytosol)
   Genes: WP_067484626.1

23. Phosphoglycerate kinase
   3-Phospho-D-glyceroyl phosphate + ADP <=> 3-Phospho-D-glycerate + ATP  (cytosol)
   Genes: WP_067485826.1

24. Phosphoglycerate mutase, EC 5.4.2.12
   3-Phospho-D-glycerate <=> D-Glycerate 2-phosphate  (cytosol)
   Genes: WP_067473051.1

25. PPGKr, EC 3.1.3.9
   D-Glucose 6-phosphate + H2O => D-Glucose + Phosphate  (cytosol)
   Genes: WP_067485383.1

Genes: WP_067473162.1, WP_067480294.1, WP_067481661.1, WP_083983415.1, WP_067488567.1, WP_067481652.1, WP_067476336.1, WP_083983935.1, WP_067483144.1, WP_067484626.1, WP_067481753.1, WP_067476451.1, WP_067476718.1, WP_067483365.1, WP_067471822.1, WP_067491960.1, WP_067482983.1, WP_067485826.1, WP_067473051.1, WP_067485383.1